Lysine degradation in Paraburkholderia fungorum
Subsystem of Paraburkholderia_fungorum_MAG_02_testmultiplegenomes (TheMEMOLab/SalmonMicrobialGenomeAtlas_SMGA), a genome-scale metabolic model of Paraburkholderia fungorum. It holds 4 reactions and 3 genes.
The model file names no subsystems; reactions are grouped by the subsystem or pathway that their identifiers have in BiGG, VMH, KEGG or MetaCyc, so a group may be only a fragment of its pathway.

- O2 + NADPH + L-Lysine => H2O + NADP+ + N6-Hydroxy-L-lysine in the cytosol. L lysine NADPH oxygen oxidoreductase 6 hydroxylating (EC 1.14.13.59), encoded by Paraburkholderia_fungorum_MAG_02__testmultiplegenomes.RAST.CDS.7350.
- H+ + L-Lysine => CO2 + 1,5-Diaminopentane in the cytosol. L lysine carboxy lyase cadaverine forming (EC 4.1.1.18), encoded by Paraburkholderia_fungorum_MAG_02__testmultiplegenomes.RAST.CDS.3531.
- H2O + NAD+ + 5-Oxopentanoate => 2 H+ + NADH + Glutarate in the cytosol. glutarate semialdehyde NAD plus oxidoreductase (EC 1.2.1.20), encoded by Paraburkholderia_fungorum_MAG_02__testmultiplegenomes.RAST.CDS.2701.
- 6-Amino-2-oxohexanoate => H2O + H+ + Delta1-Piperideine-2-carboxylate in the cytosol. R04175, encoded by unknown gene.